Organism: Chenopodium quinoa
Source: MapMan bin assignment (PLAZA 5.0)

Genes assigned to this bin (3):
- AUR62022348
- AUR62042764
- LOC110713220 (origin of replication complex subunit 3-like)

MapMan bin: Cell cycle organisation > DNA replication > preinitiation > origin recognition complex > component ORC3
Identifier: 13.2.1.1.3
Parent bin: Cell cycle organisation > DNA replication > preinitiation > origin recognition complex
